# RNA processing > organelle machinery > pre-mRNA splicing > mitochondrial RNA splicing > group-II intron splicing > splicing factor (mPTH)

Organism: Punica granatum
Source: MapMan bin assignment (PLAZA 5.0)

Genes assigned to this bin (1):
- PGR119G0802

Identifier: 16.11.4.2.1.9
Parent bin: RNA processing > organelle machinery > pre-mRNA splicing > mitochondrial RNA splicing > group-II intron splicing
